MapMan bin: RNA processing > organelle machinery > RNA modification > C-to-U RNA editing > PPR-type RNA editing factor activities > RNA editing factor (CREF7)
Species: Musa acuminata
Database: MapMan bin assignment (PLAZA 5.0)
Identifier: 16.11.3.3.4.34
Parent bin: RNA processing > organelle machinery > RNA modification > C-to-U RNA editing > PPR-type RNA editing factor activities

Genes assigned to this bin (1):
- Ma03_g32320
